MapMan bin: Coenzyme metabolism > phylloquinone biosynthesis > salvage phytyl-diphosphate biosynthesis
Species: Magnolia biondii
Database: MapMan bin assignment (PLAZA 5.0)
Identifier: 7.14.1
Parent bin: Coenzyme metabolism > phylloquinone biosynthesis
Child terms with annotated genes: Coenzyme metabolism > phylloquinone biosynthesis > salvage phytyl-diphosphate biosynthesis > phytyl-phosphate kinase (VTE6) (1)

Coenzyme metabolism > phylloquinone biosynthesis > salvage phytyl-diphosphate biosynthesis > phytyl-phosphate kinase (VTE6) (1):
MBI06_g08519_MAGBIO
